# Amino sugar and nucleotide sugar metabolism - Lacimicrobium alkaliphilum
KEGG pathway lal00520
Organism: Lacimicrobium alkaliphilum (Prokaryotes > Bacteria > other Gammaproteobacteria > Lacimicrobium)
The steps and any description are KEGG's general ones. This genome's genes are matched to them by orthology.
Class: Metabolism > Glycan biosynthesis and metabolism

[UDP-MurNAc biosynthesis, Fru-6P => UDP-MurNAc (module M00995, complete in this genome)]
Step 1: D-Fructose 6-phosphate => D-Glucosamine 6-phosphate. L-Glutamine + D-Fructose 6-phosphate <=> L-Glutamate + D-Glucosamine 6-phosphate (R00768, EC 2.6.1.16). Catalysed by glutamine---fructose-6-phosphate transaminase (isomerizing): AT746_00075, AT746_09750.
Step 2: D-Glucosamine 6-phosphate <=> alpha-D-Glucosamine 1-phosphate. alpha-D-Glucosamine 1-phosphate <=> D-Glucosamine 6-phosphate (R02060, EC 5.4.2.10). Catalysed by phosphoglucosamine mutase: glmM (AT746_06520).
Step 3: alpha-D-Glucosamine 1-phosphate => N-Acetyl-alpha-D-glucosamine 1-phosphate. Acetyl-CoA + alpha-D-Glucosamine 1-phosphate <=> CoA + N-Acetyl-alpha-D-glucosamine 1-phosphate (R05332, EC 2.3.1.157). Catalysed by bifunctional UDP-N-acetylglucosamine pyrophosphorylase / glucosamine-1-phosphate N-acetyltransferase: glmU (AT746_00085).
Step 4: N-Acetyl-alpha-D-glucosamine 1-phosphate => UDP-N-acetyl-alpha-D-glucosamine. UTP + N-Acetyl-alpha-D-glucosamine 1-phosphate <=> Diphosphate + UDP-N-acetyl-alpha-D-glucosamine (R00416, EC 2.7.7.23). Catalysed by bifunctional UDP-N-acetylglucosamine pyrophosphorylase / glucosamine-1-phosphate N-acetyltransferase: glmU.
Step 5: UDP-N-acetyl-alpha-D-glucosamine => UDP-N-acetyl-3-(1-carboxyvinyl)-D-glucosamine. Phosphoenolpyruvate + UDP-N-acetyl-alpha-D-glucosamine <=> UDP-N-acetyl-3-(1-carboxyvinyl)-D-glucosamine + Orthophosphate (R00660, EC 2.5.1.7). Catalysed by UDP-N-acetylglucosamine 1-carboxyvinyltransferase: AT746_03305.
Step 6: UDP-N-acetyl-3-(1-carboxyvinyl)-D-glucosamine => UDP-N-acetylmuramate. UDP-N-acetylmuramate + NAD+ <=> UDP-N-acetyl-3-(1-carboxyvinyl)-D-glucosamine + NADH + H+ (R03191, EC 1.3.1.98). Catalysed by UDP-N-acetylmuramate dehydrogenase: AT746_02570. Alternatively: UDP-N-acetylmuramate + NADP+ <=> UDP-N-acetyl-3-(1-carboxyvinyl)-D-glucosamine + NADPH + H+ (R03192, EC 1.3.1.98). Catalysed by UDP-N-acetylmuramate dehydrogenase: AT746_02570.

[UDP-Glc biosynthesis, Glc => UDP-Glc (module M00549, complete in this genome)]
Step 1: alpha-D-Glucose => alpha-D-Glucose 6-phosphate. ATP + alpha-D-Glucose <=> ADP + alpha-D-Glucose 6-phosphate (R01786, EC 2.7.1.2). Catalysed by glucokinase: glk (AT746_07990).
Step 2: alpha-D-Glucose 6-phosphate <=> D-Glucose 1-phosphate. D-Glucose 1-phosphate <=> alpha-D-Glucose 6-phosphate (R00959, EC 5.4.2.2). Catalysed by phosphoglucomutase: AT746_10410.
Step 3: D-Glucose 1-phosphate <=> UDP-glucose. UTP + D-Glucose 1-phosphate <=> Diphosphate + UDP-glucose (R00289, EC 2.7.7.9). Catalysed by UTP--glucose-1-phosphate uridylyltransferase: AT746_13290.

[UDP-GlcA/GalA biosynthesis, UDP-Glc => UDP-GlcA => UDP-GalA (module M00999, complete in this genome)]
Step 1: UDP-glucose => UDP-glucuronate. UDP-glucose + H2O + 2 NAD+ <=> UDP-glucuronate + 2 NADH + 2 H+ (R00286, EC 1.1.1.22). Catalysed by UDPglucose 6-dehydrogenase: AT746_13295.
Step 2: UDP-glucuronate <=> UDP-D-galacturonate (R01385, EC 5.1.3.6). Catalysed by UDP-glucuronate 4-epimerase: AT746_13875, AT746_11740.

[UDP-MurNAc biosynthesis, anhMurNAc => UDP-MurNAc (module M00996, partly present)]
Step 1: 1,6-Anhydro-N-acetyl-beta-muramate => N-Acetylmuramic acid 6-phosphate. ATP + 1,6-Anhydro-N-acetyl-beta-muramate + H2O <=> ADP + N-Acetylmuramic acid 6-phosphate (R12755, EC 2.7.1.170). Catalysed by anhydro-N-acetylmuramic acid kinase: AT746_17015.
Step 2: N-Acetylmuramic acid 6-phosphate => N-Acetylmuramate. N-Acetylmuramic acid 6-phosphate + H2O <=> N-Acetylmuramate + Orthophosphate (R11785, EC 3.1.3.105). Catalysed by N-acetyl-D-muramate 6-phosphate phosphatase: AT746_09950.
Step 3: N-Acetylmuramate => N-Acetylmuramic acid alpha-1-phosphate. Reaction R11024. No gene is listed for this step.
Step 4: N-Acetylmuramic acid alpha-1-phosphate => UDP-N-acetylmuramate. Reaction R11025. No gene is listed for this step.

[GDP-Man biosynthesis, Man => GDP-Man (module M01015, partly present)]
Step 1: D-Mannose => D-Mannose 6-phosphate. Reaction R01326. No gene is listed for this step.
Step 2: D-Mannose 6-phosphate <=> D-Mannose 1-phosphate (R01818, EC 5.4.2.8). Catalysed by phosphomannomutase: AT746_05260.
Step 3: D-Mannose 1-phosphate <=> GDP-mannose. GTP + D-Mannose 1-phosphate <=> Diphosphate + GDP-mannose (R00885, EC 2.7.7.13). Catalysed by mannose-1-phosphate guanylyltransferase: cpsB (AT746_05265).

[Further reactions]
- N-Acetyl-D-glucosamine => N-Acetyl-D-glucosamine 6-phosphate. ATP + N-Acetyl-D-glucosamine <=> ADP + N-Acetyl-D-glucosamine 6-phosphate (R01201, EC 2.7.1.59). Catalysed by N-acetylglucosamine kinase: AT746_10640.
- UDP-glucose <=> UDP-alpha-D-galactose (R00291, EC 5.1.3.2). Catalysed by UDP-glucose 4-epimerase: AT746_12745.
- UDP-N-acetyl-alpha-D-glucosamine <=> UDP-N-acetyl-D-galactosamine (R00418, EC 5.1.3.7). Catalysed by UDP-N-acetylglucosamine/UDP-N-acetyl-alpha-D-glucosaminouronate 4-epimerase: AT746_12665.
- UDP-N-acetyl-alpha-D-glucosamine <=> UDP-N-acetyl-D-mannosamine (R00420, EC 5.1.3.14). Catalysed by UDP-N-acetylglucosamine 2-epimerase (non-hydrolysing): AT746_13300.
- Chitin => N-Acetyl-D-glucosamine. Chitin + H2O <=> N-Acetyl-D-glucosamine + Chitin (R01206, EC 3.2.1.14). Catalysed by chitinase: AT746_16545.
- N-Acetyl-D-glucosamine 6-phosphate => D-Glucosamine 6-phosphate. N-Acetyl-D-glucosamine 6-phosphate + H2O <=> D-Glucosamine 6-phosphate + Acetate (R02059, EC 3.5.1.25). Catalysed by N-acetylglucosamine-6-phosphate deacetylase: AT746_09755, AT746_10635.
- N-Acetyl-D-glucosamine => N-Acetyl-D-glucosamine 6-phosphate. Protein N(pi)-phospho-L-histidine + N-Acetyl-D-glucosamine <=> Protein histidine + N-Acetyl-D-glucosamine 6-phosphate (R05199, EC 2.7.1.193). Catalysed by sugar PTS system EIIA component: AT746_10345.
- D-Glucosamine => D-Glucosamine 6-phosphate. ATP + D-Glucosamine <=> ADP + D-Glucosamine 6-phosphate (R01961, EC 2.7.1.8). Catalysed by glucosamine kinase: AT746_09745, AT746_16505, AT746_16950.
- Chitin => Chitobiose. Chitin + H2O <=> Chitobiose + Chitin (R02334, EC 3.2.1.14). Catalysed by chitinase: AT746_16545.
- Chitobiose => N-Acetyl-D-glucosamine. Chitobiose + H2O <=> 2 N-Acetyl-D-glucosamine (R00022, EC 3.2.1.52). Catalysed by beta-N-acetylhexosaminidase: AT746_11430, AT746_16515; hexosaminidase: AT746_13860, AT746_02065.
- N-Acetylmuramic acid 6-phosphate <=> N-Acetyl-D-glucosamine 6-phosphate. (R)-Lactate + N-Acetyl-D-glucosamine 6-phosphate <=> N-Acetylmuramic acid 6-phosphate + H2O (R08555, EC 4.2.1.126). Catalysed by N-acetylmuramic acid 6-phosphate etherase: murQ (AT746_16500).
- N-Acetylmuramate => N-Acetylmuramic acid 6-phosphate. N-Acetylmuramate + Protein N(pi)-phospho-L-histidine <=> N-Acetylmuramic acid 6-phosphate + Protein histidine (R08559, EC 2.7.1.192). Catalysed by sugar PTS system EIIA component: AT746_10345.
- alpha-D-Glucose 6-phosphate <=> beta-D-Fructose 6-phosphate (R02740, EC 5.3.1.9). Catalysed by glucose-6-phosphate isomerase: AT746_15900.
- alpha-D-Glucose 6-phosphate <=> D-Fructose 6-phosphate (R13199, EC 5.3.1.9). Catalysed by glucose-6-phosphate isomerase: AT746_15900.
- D-Glucose 1-phosphate <=> ADP-glucose. ATP + D-Glucose 1-phosphate <=> Diphosphate + ADP-glucose (R00948, EC 2.7.7.27). Catalysed by glucose-1-phosphate adenylyltransferase: glgC (AT746_05100), glgC (AT746_00955).
- 1,4-beta-D-Xylan => D-Xylose. D-Xylose + 1,4-beta-D-Xylan <=> 1,4-beta-D-Xylan + H2O (R01433, EC 3.2.1.37). Catalysed by xylan 1,4-beta-xylosidase: AT746_17625.
- Arabinan => L-Arabinose. Arabinan + H2O <=> Arabinan + L-Arabinose (R01762, EC 3.2.1.55). Catalysed by alpha-L-arabinofuranosidase: AT746_16810.
- D-Fructose => D-Fructose 6-phosphate. ATP + D-Fructose <=> ADP + D-Fructose 6-phosphate (R00760, EC 2.7.1.4). Catalysed by fructokinase: AT746_10995, AT746_16980.
- D-Glucose => alpha-D-Glucose 6-phosphate. Protein N(pi)-phospho-L-histidine + D-Glucose <=> Protein histidine + alpha-D-Glucose 6-phosphate (R02738, EC 2.7.1.199). Catalysed by sugar PTS system EIIA component: AT746_10345.

[Other genes on the map]
- AT746_13285: UDP-N-acetyl-D-mannosaminuronic acid dehydrogenase [K02472; EC 1.1.1.336]
- AT746_12775: oxidoreductase [K13016; EC 1.1.1.335]
- AT746_12780: serine acetyltransferase [K13018; EC 2.3.1.201]
- AT746_12790: UDP-N-acetyl glucosamine 2-epimerase [K13019; EC 5.1.3.23]
- AT746_12670: Vi polysaccharide biosynthesis protein VipA/TviB [K02474; EC 1.1.1.136, 1.1.1.-]
- AT746_12925: UDP-N-acetylglucosamine 4,6-dehydratase (inverting) [K15894; EC 4.2.1.115]
- AT746_12890: UDP-4-amino-4,6-dideoxy-N-acetyl-beta-L-altrosamine N-acetyltransferase [K15896; EC 2.3.1.202]
- AT746_12915: pseudaminic acid cytidylyltransferase [K15899; EC 2.7.7.81]

[Modules complete in this genome]
- UDP-Glc biosynthesis, Glc => UDP-Glc (M00549)
- UDP-GlcNAc biosynthesis, prokaryotes, Fru-6P => UDP-GlcNAc (M00909)
- UDP-MurNAc biosynthesis, Fru-6P => UDP-MurNAc (M00995)
- UDP-GlcA/GalA biosynthesis, UDP-Glc => UDP-GlcA => UDP-GalA (M00999)
